A KEGG organism pathway
Organism: Sorghum bicolor (sorghum) (Eukaryotes > Plants > Monocots > Grass family)
Genes are placed on KEGG's reference pathway by orthology. The organism may not use every step.

Genes:
- 110432523: ABC transporter B family member 28 [K05657]
- 8054828: ABC transporter B family member 1 isoform X1 [K05658; EC 7.6.2.2]
- 8057468: ABC transporter B family member 19 [K05658; EC 7.6.2.2]
- 8058734: ABC transporter B family member 15 [K05658; EC 7.6.2.2]
- 8059205: putative ABC transporter B family member 8 [K05658; EC 7.6.2.2]
- 8060300: ABC transporter B family member 21 [K05658; EC 7.6.2.2]
- 8061098: ABC transporter B family member 11 [K05658; EC 7.6.2.2]
- 8061099: ABC transporter B family member 11 [K05658; EC 7.6.2.2]
- 8062058: ABC transporter B family member 9 [K05658; EC 7.6.2.2]
- 8063062: putative multidrug resistance protein [K05658; EC 7.6.2.2]
- 8063109: ABC transporter B family member 11 [K05658; EC 7.6.2.2]
- 8065998: ABC transporter B family member 19 [K05658; EC 7.6.2.2]
- 8068059: ABC transporter B family member 9 isoform X1 [K05658; EC 7.6.2.2]
- 8068061: ABC transporter B family member 4 [K05658; EC 7.6.2.2]
- 8071289: ABC transporter B family member 4 [K05658; EC 7.6.2.2]
- 8073890: ABC transporter B family member 2 [K05658; EC 7.6.2.2]
- 8074144: ABC transporter B family member 20 [K05658; EC 7.6.2.2]
- 8075436: ABC transporter B family member 11 [K05658; EC 7.6.2.2]
- 8076583: ABC transporter B family member 14 [K05658; EC 7.6.2.2]
- 8079442: putative multidrug resistance protein [K05658; EC 7.6.2.2]
- 8079443: putative multidrug resistance protein isoform X1 [K05658; EC 7.6.2.2]
- 8079444: putative multidrug resistance protein [K05658; EC 7.6.2.2]
- 8079561: ABC transporter B family member 19 [K05658; EC 7.6.2.2]
- 8081469: ABC transporter B family member 20 [K05658; EC 7.6.2.2]
- 8082827: ABC transporter B family member 25, mitochondrial [K05662]
- 8065420: ABC transporter C family member 13 [K05674]
- 8066604: ABC transporter D family member 1 [K25819; EC 7.6.2.4]
- 8074123: ABC transporter D family member 1 [K25819; EC 7.6.2.4]
- 110431179: ABC transporter G family member 26-like [K05681]
- 8054381: ABC transporter G family member 10 [K05681]
- 8056921: ABC transporter G family member 4 [K05681]
- 8065081: ABC transporter G family member 26 [K05681]
- 8065082: ABC transporter G family member 26 [K05681]
- 8065816: ABC transporter G family member 11 [K05681]
- 8066626: ABC transporter G family member 12 [K05681]
- 8067959: ABC transporter G family member 17 [K05681]
- 8069652: ABC transporter G family member 14 [K05681]
- 8069762: ABC transporter G family member 17 [K05681]
- 8070428: ABC transporter G family member 7 [K05681]
- 8077950: ABC transporter G family member 23 [K05681]
- 8078669: ABC transporter G family member 5 [K05681]
- 8079723: ABC transporter G family member 25 [K05681]
- 8080533: ABC transporter G family member 22 isoform X1 [K05681]
- 8081460: LOW QUALITY PROTEIN: ABC transporter G family member 5 [K05681]
- 8082867: ABC transporter G family member 11 [K05681]
- 8083267: ABC transporter G family member 11 [K05681]
- 8054360: ABC transporter G family member 35 [K08711]
- 8054364: ABC transporter G family member 36 [K08711]
- 8054365: ABC transporter G family member 37 [K08711]
- 8054577: ABC transporter G family member 53 [K08711]
- 8056529: ABC transporter G family member 31 [K08711]
- 8058678: ABC transporter G family member 51 [K08711]
- 8059546: ABC transporter G family member 48 isoform X1 [K08711]
- 8060558: ABC transporter G family member 45 [K08711]
- 8062112: ABC transporter G family member 36 [K08711]
- 8065675: ABC transporter G family member 50 [K08711]
- 8065676: ABC transporter G family member 50 isoform X1 [K08711]
- 8066719: LOW QUALITY PROTEIN: ABC transporter G family member 39 [K08711]
- 8069814: ABC transporter G family member 38 [K08711]
- 8071666: ABC transporter G family member 39 [K08711]
- 8071667: ABC transporter G family member 39 [K08711]
- 8074874: ABC transporter G family member 41 [K08711]
- 8074875: ABC transporter G family member 41 [K08711]
- 8076705: ABC transporter G family member 42 [K08711]
- 8080137: ABC transporter G family member 43 [K08711]
- 8082234: ABC transporter G family member 35 [K08711]
- 8082523: ABC transporter G family member 35 [K08711]
- 8083774: ABC transporter G family member 36 [K08711]

Name of this pathway: ABC transporters - Sorghum bicolor (sorghum)
KEGG pathway sbi02010
Class: Environmental Information Processing > Membrane transport

The ATP-binding cassette (ABC) transporters form one of the largest known protein families, and are widespread in bacteria, archaea, and eukaryotes. They couple ATP hydrolysis to active transport of a wide variety of substrates such as ions, sugars, lipids, sterols, peptides, proteins, and drugs. The structure of a prokaryotic ABC transporter usually consists of three components; typically two integral membrane proteins each having six transmembrane segments, two peripheral proteins that bind and hydrolyze ATP, and a periplasmic (or lipoprotein) substrate-binding protein. Many of the genes for the three components form operons as in fact observed in many bacterial and archaeal genomes. On the other hand, in a typical eukaryotic ABC transporter, the membrane spanning protein and the ATP-binding protein are fused, forming a multi-domain protein with the membrane-spanning domain (MSD) and the nucleotide-binding domain (NBD).
